Sodalis sp. RH21
================

Carbohydrate-active enzymes of this genome, by CAZy family (locus or protein name [GenBank protein]).
Taxonomy ID: 3394336
Lineage: cellular organisms; Bacteria; Pseudomonadati; Pseudomonadota; Gammaproteobacteria; Enterobacterales; Bruguierivoracaceae; Sodalis; unclassified Sodalis (in: enterobacteria)
Glycoside Hydrolases (GH) in 47 proteins; GlycosylTransferases (GT) in 46 proteins; Polysaccharide Lyases (PL) in 1 proteins; Carbohydrate Esterases (CE) in 6 proteins; Carbohydrate-Binding Modules (CBM) in 9 proteins

GH1 (7): ACL2XP_26410 [XNW08944.1]; ACL2XP_16965 [XNW07237.1]; ACL2XP_08905 [XNW10769.1]; ACL2XP_17735 [XNW07380.1]; ACL2XP_14625 [XNW11779.1]; ACL2XP_09545 [XNW10883.1]; ACL2XP_09375 [XNW10857.1]
GH1+GT4 (1): ACL2XP_04750 [XNW10004.1]
GH2 (1): ACL2XP_05305 [XNW10102.1]
GH3 (2): ACL2XP_18850 (BglX) [XNW07581.1]; ACL2XP_17540 (NagZ) [XNW07342.1]
GH4 (1): ACL2XP_23945 [XNW08492.1]
GH5 (2): ACL2XP_09895 (fragment) [XNW10945.1]; ACL2XP_09900 (fragment) [XNW10946.1]
GH8 (1): ACL2XP_25785 [XNW08829.1]
GH13 (4): ACL2XP_00780 [XNW11635.1]; ACL2XP_15270 (TreY) [XNW06917.1]; ACL2XP_24820 [XNW08651.1]; ACL2XP_03310 [XNW09737.1]
GH15 (1): ACL2XP_23460 [XNW08405.1]
GH23 (5): ACL2XP_05150 (MltF) [XNW10072.1]; ACL2XP_23075 (IagB) [XNW08335.1]; ACL2XP_02635 [XNW09618.1]; ACL2XP_21970 (SltY) [XNW08146.1]; ACL2XP_02875 (MltC) [XNW09660.1]
GH23+CBM50+CBM50 (1): ACL2XP_20835 (MltD) [XNW07942.1]
GH24 (1): ACL2XP_17970 [XNW07424.1]
GH30 (1): ACL2XP_09385 [XNW10858.1]
GH31 (1): ACL2XP_16270 [XNW07108.1]
GH33 (1): ACL2XP_15730 [XNW11792.1]
GH37 (2): ACL2XP_16925 (TreA) [XNW07229.1]; ACL2XP_04255 (TreA) [XNW09910.1]
GH73 (1): ACL2XP_11280 (FlgJ) [XNW11183.1]
GH77 (1): ACL2XP_00710 (MalQ) [XNW09270.1]
GH102 (1): ACL2XP_03640 (MltA) [XNW09799.1]
GH103 (2): ACL2XP_11945 [XNW11306.1]; ACL2XP_21075 (MltB) [XNW07978.1]
GH105 (1): ACL2XP_08655 [XNW10721.1]
GH186 (2): ACL2XP_17720 [XNW07377.1]; ACL2XP_23405 [XNW08394.1]
GHnc (1): ACL2XP_10525 [XNW11058.1]
GT1 (1): ACL2XP_11025 [XNW11140.1]
GT2 (12): ACL2XP_02510 (ArnC) [XNW09596.1]; ACL2XP_25765 (BcsA) [XNW08825.1]; ACL2XP_07365 [XNW10471.1]; ACL2XP_26465 [XNW08954.1]; ACL2XP_07350 [XNW10468.1]; ACL2XP_07360 [XNW10470.1]; ACL2XP_08345 [XNW10660.1]; ACL2XP_27230 [XNW09093.1]; ACL2XP_27250 [XNW09097.1]; ACL2XP_17715 (MdoH) [XNW07376.1]; ACL2XP_13445 [XNW11582.1]; ACL2XP_07345 [XNW11704.1]
GT4 (5): ACL2XP_07485 [XNW10494.1]; ACL2XP_27290 [XNW11907.1]; ACL2XP_08340 [XNW10659.1]; ACL2XP_07480 [XNW10493.1]; ACL2XP_27240 [XNW09095.1]
GT4+GT4 (1): ACL2XP_07465 (fragment) [XNW10490.1]
GT5 (1): ACL2XP_00670 (GlgA) [XNW09262.1]
GT8 (2): ACL2XP_17035 [XNW07251.1]; ACL2XP_27260 [XNW09099.1]
GT9 (4): ACL2XP_27275 (RfaF) [XNW09102.1]; ACL2XP_27245 (RfaQ) [XNW09096.1]; ACL2XP_23660 [XNW08442.1]; ACL2XP_27270 (RfaC) [XNW09101.1]
GT19 (1): ACL2XP_03825 (LpxB) [XNW09833.1]
GT20 (1): ACL2XP_11145 (OtsA) [XNW11161.1]
GT26 (1): ACL2XP_00400 (WecG) [XNW09216.1]
GT28 (1): ACL2XP_21595 (MurG) [XNW08073.1]
GT30 (1): ACL2XP_27235 (WaaA) [XNW09094.1]
GT35 (2): ACL2XP_00675 (GlgP) [XNW09263.1]; ACL2XP_00705 (MalP) [XNW09269.1]
GT51 (4): ACL2XP_21365 (MrcB) [XNW08031.1]; ACL2XP_01800 (MtgA) [XNW09465.1]; ACL2XP_14405 (PbpC) [XNW06766.1]; ACL2XP_00850 (MrcA) [XNW09296.1]
GT56 (1): ACL2XP_00390 [XNW09214.1]
GT81 (1): ACL2XP_11115 [XNW11155.1]
GT83 (1): ACL2XP_02525 (ArnT) [XNW09599.1]
GT84+GH189+GH94 (1): ACL2XP_11510 [XNW11225.1]
GT119 (2): ACL2XP_21600 (FtsW) [XNW08074.1]; ACL2XP_19540 (MrdB) [XNW07700.1]
GT120 (1): ACL2XP_00395 (WzyE) [XNW09215.1]
GT130 (1): ACL2XP_07370 [XNW10472.1]
PL17 (1): ACL2XP_08630 [XNW10716.1]
CE4 (2): ACL2XP_20780 (PuuE) [XNW07933.1]; ACL2XP_26850 [XNW09022.1]
CE9 (3): ACL2XP_19390 (NagA) [XNW07677.1]; ACL2XP_08425 [XNW10676.1]; ACL2XP_04295 [XNW09916.1]
CE11 (1): ACL2XP_21570 (LpxC) [XNW08068.1]
CBM48+GH13 (4): ACL2XP_15275 (TreZ) [XNW06918.1]; ACL2XP_00655 (GlgB) [XNW09259.1]; ACL2XP_00660 (GlgX) [XNW09260.1]; ACL2XP_04050 (GlgX) [XNW11673.1]
CBM50 (3): ACL2XP_12170 (LysM) [XNW11347.1]; ACL2XP_11640 (MepM) [XNW11251.1]; ACL2XP_21105 (NlpD) [XNW07984.1]
CBM50+CBM50 (1): ACL2XP_22450 (AmiB) [XNW08229.1]